# Cell cycle organisation > DNA replication > elongation > DNA polymerase epsilon complex

Organism: Erigeron canadensis
Source: MapMan bin assignment (PLAZA 5.0)

Cell cycle organisation > DNA replication > elongation > DNA polymerase epsilon complex > catalytic component POL2/POLE1 (1):
- ECA233G3796

Cell cycle organisation > DNA replication > elongation > DNA polymerase epsilon complex > non-catalytic component Dpb2 (1):
ECA238G0751

Cell cycle organisation > DNA replication > elongation > DNA polymerase epsilon complex > non-catalytic component Dpb4 (2):
- ECA238G0189
- ECA238G3612

Identifier: 13.2.3.3
Parent bin: Cell cycle organisation > DNA replication > elongation
Child terms with annotated genes: Cell cycle organisation > DNA replication > elongation > DNA polymerase epsilon complex > catalytic component POL2/POLE1 (1); Cell cycle organisation > DNA replication > elongation > DNA polymerase epsilon complex > non-catalytic component Dpb2 (1); Cell cycle organisation > DNA replication > elongation > DNA polymerase epsilon complex > non-catalytic component Dpb4 (2)
